EMBL GEMs Pediococcus claussenii ATCC BAA 344: Pyrimidine metabolism
Organism: Pediococcus claussenii ATCC BAA 344
3 reactions and 2 genes.
The model file names no subsystems; reactions are grouped by the subsystem or pathway that their identifiers have in BiGG, VMH, KEGG or MetaCyc, so a group may be only a fragment of its pathway.

- DCMP + H+ + H2O <-> DUMP + Ammonium in the cytosol. DCMP deaminase (EC 3.5.4.12), encoded by WP_014215314.1.
- Cytidine + ITP -> CMP + H+ + IDP in the cytosol. ITP:cytidine 5'-phosphotransferase (EC 2.7.1.48), encoded by WP_014215568.1.
- ITP + Uridine -> H+ + IDP + UMP in the cytosol. Uridine kinase (ITP:Uridine) (EC 2.7.1.48), encoded by WP_014215568.1.

Genes: WP_014215314.1, WP_014215568.1